D-tagatose 6-phosphate degradation in Escherichia coli O83:H1 str. NRG 857C

Class: Carbohydrate metabolism. Proteins placed by automatic annotation (unreviewed entries).

Sub-pathway: D-glyceraldehyde 3-phosphate and glycerone phosphate from D-tagatose 6-phosphate
Step 2 of 2: tagatose-bisphosphate aldolase (EC 4.1.2.40). Genes: gatY (NRG857_10640, A0A0H3ELU7), kbaY (NRG857_15590, A0A0H3EPW5)
  D-tagatofuranose 1,6-bisphosphate = D-glyceraldehyde 3-phosphate + dihydroxyacetone phosphate [RHEA:22948]

Not placed at a step:
Other members. Genes: gatZ (NRG857_10635, A0A0H3EKJ5), gatY (NRG857_16145, A0A0H3EMD2), kbaZ (NRG857_15555, A0A0H3EP13)
